Anaplerotic Reactions in Devriesea agamarum IMP2
Subsystem of EMBL GEMs Devriesea agamarum IMP2, a genome-scale metabolic model of Devriesea agamarum IMP2. It holds 3 reactions and 3 genes.
The model file names no subsystems; reactions are grouped by the subsystem or pathway that their identifiers have in BiGG, VMH, KEGG or MetaCyc, so a group may be only a fragment of its pathway.

1. Malic enzyme (NADP), EC 1.1.1.40
   L-Malate + NADP+ => CO2 + NADPH + Pyruvate  (cytosol)
   Genes: WP_058234349.1

2. Inorganic diphosphatase, EC 3.6.1.1
   H2O + Diphosphate => H+ + 2 Phosphate  (cytosol)
   Genes: WP_058234398.1

3. Phosphoenolpyruvate carboxylase, EC 4.1.1.31
   CO2 + H2O + Phosphoenolpyruvate => H+ + Oxaloacetate + Phosphate  (cytosol)
   Genes: WP_058234677.1